MapMan bin: Carbohydrate metabolism > fermentation > acetic acid biosynthesis > pyruvate decarboxylase (PDC)
Species: Eucalyptus grandis
Database: MapMan bin assignment (PLAZA 5.0)
Identifier: 3.11.1.1
Parent bin: Carbohydrate metabolism > fermentation > acetic acid biosynthesis

Genes assigned to this bin (14):
- LOC104422772 (pyruvate decarboxylase 2)
- LOC104426367 (pyruvate decarboxylase 1)
- LOC104423824 (pyruvate decarboxylase 1)
- Eucgr.A00548
- LOC104429238 (pyruvate decarboxylase 1)
- LOC104427843 (pyruvate decarboxylase 1)
- LOC104422688 (pyruvate decarboxylase 1)
- Eucgr.L02272
- Eucgr.L02239
- LOC104422950 (pyruvate decarboxylase 1)
- Eucgr.L01139
- LOC104442916 (pyruvate decarboxylase 1)
- Eucgr.L01137
- LOC104440922 (pyruvate decarboxylase 1)
